Pathway: Glycine, serine and threonine metabolism - Campylobacter rectus
KEGG pathway crx00260
Organism: Campylobacter rectus (Prokaryotes > Bacteria > Campylobacterota > Campylobacter)
Projected from a reference pathway through KEGG orthologs, so not all of it need apply to this organism.
Class: Metabolism > Amino acid metabolism

Serine is derived from 3-phospho-D-glycerate, an intermediate of glycolysis, and glycine is derived from serine. Threonine is an essential amino acid, which animals cannot synthesize. In bacteria and plants, threonine is derived from aspartate.

Threonine biosynthesis, aspartate => homoserine => threonine (module M00018, complete in this genome):
1) L-Aspartate => 4-Phospho-L-aspartate. ATP + L-Aspartate <=> ADP + 4-Phospho-L-aspartate (R00480, EC 2.7.2.4). Catalysed by aspartate kinase: lysC (CRECT_0921).
2) 4-Phospho-L-aspartate => L-Aspartate 4-semialdehyde. L-Aspartate 4-semialdehyde + Orthophosphate + NADP+ <=> 4-Phospho-L-aspartate + NADPH + H+ (R02291, EC 1.2.1.11). Catalysed by aspartate-semialdehyde dehydrogenase: asd (CRECT_1937).
3) L-Aspartate 4-semialdehyde <=> L-Homoserine. L-Homoserine + NAD+ <=> L-Aspartate 4-semialdehyde + NADH + H+ (R01773, EC 1.1.1.3). Catalysed by homoserine dehydrogenase: hom (CRECT_2135). Alternatively: L-Homoserine + NADP+ <=> L-Aspartate 4-semialdehyde + NADPH + H+ (R01775, EC 1.1.1.3). Catalysed by homoserine dehydrogenase: hom.
4) L-Homoserine => O-Phospho-L-homoserine. ATP + L-Homoserine <=> ADP + O-Phospho-L-homoserine (R01771, EC 2.7.1.39). Catalysed by homoserine kinase: thrB (CRECT_1969).
5) O-Phospho-L-homoserine => L-Threonine. O-Phospho-L-homoserine + H2O <=> L-Threonine + Orthophosphate (R01466, EC 4.2.3.1). Catalysed by threonine synthase: thrC (CRECT_1399).

Serine biosynthesis, glycerate-3P => serine (module M00020, complete in this genome):
1) 3-Phospho-D-glycerate <=> 3-Phosphonooxypyruvate. 3-Phospho-D-glycerate + NAD+ <=> 3-Phosphonooxypyruvate + NADH + H+ (R01513, EC 1.1.1.95). Catalysed by D-3-phosphoglycerate dehydrogenase / 2-oxoglutarate reductase: serA (CRECT_0553).
2) 3-Phosphonooxypyruvate <=> O-Phospho-L-serine. O-Phospho-L-serine + 2-Oxoglutarate <=> 3-Phosphonooxypyruvate + L-Glutamate (R04173, EC 2.6.1.52). Catalysed by phosphoserine aminotransferase: serC (CRECT_2067).
3) O-Phospho-L-serine => L-Serine. O-Phospho-L-serine + H2O <=> L-Serine + Orthophosphate (R00582, EC 3.1.3.3). Catalysed by phosphoserine phosphatase: serB (CRECT_2092).

Further reactions:
- Glycine <=> L-Serine. 5,10-Methylenetetrahydrofolate + Glycine + H2O <=> Tetrahydrofolate + L-Serine (R00945, EC 2.1.2.1). Catalysed by glycine hydroxymethyltransferase: glyA (CRECT_0452).
- L-Serine => Pyruvate. L-Serine <=> Pyruvate + Ammonia (R00220, EC 4.3.1.19). Catalysed by threonine dehydratase: ilvA (CRECT_1271).
- L-Allothreonine => L-2-Amino-3-oxobutanoic acid. L-Allothreonine + NADP+ <=> L-2-Amino-3-oxobutanoic acid + NADPH + H+ (R10851, EC 1.1.1.381). Catalysed by 3-hydroxy acid dehydrogenase / malonic semialdehyde reductase: CRECT_1277.
- L-Threonine => 2-Oxobutanoate. L-Threonine <=> 2-Oxobutanoate + Ammonia (R00996, EC 4.3.1.19). Catalysed by threonine dehydratase: ilvA.
- L-Serine => Phosphatidylserine. CDP-diacylglycerol + L-Serine <=> CMP + Phosphatidylserine (R01800, EC 2.7.8.8). Catalysed by CDP-diacylglycerol---serine O-phosphatidyltransferase: pssA (CRECT_1663).
- L-Serine => L-Tryptophan. L-Serine + Indoleglycerol phosphate <=> L-Tryptophan + D-Glyceraldehyde 3-phosphate + H2O (R02722, EC 4.2.1.20). Catalysed by tryptophan synthase alpha chain: trpA (CRECT_2046); tryptophan synthase beta chain: trpB (CRECT_2045).
- D-Glycerate => 2-Phospho-D-glycerate. D-Glycerate + ATP <=> 2-Phospho-D-glycerate + ADP (R08572, EC 2.7.1.165). Catalysed by glycerate 2-kinase: garK (CRECT_0193).
- 2-Phospho-D-glycerate <=> 3-Phospho-D-glycerate (R01518, EC 5.4.2.12). Catalysed by 2,3-bisphosphoglycerate-independent phosphoglycerate mutase: pgm (CRECT_1949).

Modules complete in this genome:
- Serine biosynthesis, glycerate-3P => serine (M00020)
- Threonine biosynthesis, aspartate => homoserine => threonine (M00018)
